Integrated stress response (ISR) signaling pathway - Natronoglycomyces albus
KEGG pathway nav04156
Organism: Natronoglycomyces albus (Prokaryotes > Bacteria > Actinomycetota > Natronoglycomyces)
Derived from the reference map by orthology, which does not show that the pathway is active here.
Class: Cellular Processes > Cell growth and death

Genes
JQS30_11075: tRNA-Ile [K14230]
JQS30_11815: tRNA-Met [K14230]
JQS30_13345: tRNA-Met [K14230]
dnaK (JQS30_01030): molecular chaperone DnaK [K04043]
groL (JQS30_01330): chaperonin GroEL [K04077; EC 5.6.1.7]
groL (JQS30_13455): chaperonin GroEL [K04077; EC 5.6.1.7]
